Organism: Cucumis melo
Source: MuskmelonCyc enzyme list, placed on PMN pathways by enzyme name (computationally predicted pathway/genome database)

Reaction steps:
1. oxaloacetate + L-glutamate <=> L-aspartate + 2-oxoglutarate (EC 2.6.1.1)
   enzyme: aspartate transaminase, encoded by MELO3C010464.2, MELO3C017998.2, MELO3C026051.2, MELO3C018830.2, MELO3C030014.2, MELO3C011284.2, MELO3C003577.2, MELO3C004980.2, MELO3C030491.2, MELO3C006840.2
2. L-aspartate + ATP => L-aspartyl-4-phosphate + ADP (EC 2.7.2.4)
   enzyme: aspartate kinase, encoded by MELO3C022170.2, MELO3C005112.2
3. L-aspartyl-4-phosphate + NADPH + H+ <=> L-aspartate 4-semialdehyde + phosphate + NADP+ (EC 1.2.1.11)
   enzyme: aspartate-semialdehyde dehydrogenase, encoded by MELO3C010427.2
4. L-aspartate 4-semialdehyde + NAD(P)H + H+ => L-homoserine + NAD(P)+ (EC 1.1.1.3)
   enzyme: homoserine dehydrogenase, encoded by MELO3C022170.2, MELO3C029399.2
5. L-homoserine + ATP => H+ + O-phospho-L-homoserine + ADP (EC 2.7.1.39)
   enzyme: homoserine kinase, encoded by MELO3C015708.2
6. O-phospho-L-homoserine + H2O => phosphate + L-threonine (EC 4.2.3.1)
   enzyme: threonine synthase, encoded by MELO3C016527.2, MELO3C001345.2, MELO3C015500.2, MELO3C019203.2, MELO3C008386.2, MELO3C004640.2

Genes (21): MELO3C010464.2, MELO3C017998.2, MELO3C026051.2, MELO3C018830.2, MELO3C030014.2, MELO3C011284.2, MELO3C003577.2, MELO3C004980.2, MELO3C030491.2, MELO3C006840.2, MELO3C022170.2, MELO3C005112.2, MELO3C010427.2, MELO3C029399.2, MELO3C015708.2, MELO3C016527.2, MELO3C001345.2, MELO3C015500.2, MELO3C019203.2, MELO3C008386.2, MELO3C004640.2

Pathway name: superpathway of L-threonine biosynthesis

Identifier: THRESYN-PWY
Pathway class: L-threonine Biosynthesis
Sub-pathways: L-aspartate biosynthesis; L-threonine biosynthesis; L-homoserine biosynthesis
Evidence in the reference record: computational

Summary (from the reference record of this pathway):
In AraCyc: The gene(s) encoding for the enzymes involved in threonine biosynthesis in Arabidopsis thaliana and other plants have been cloned followed by subsequent enzyme purification and identification of their functions [PMID 009501134] [PMID 9636674] [PMID 10429206]. The computational assignments of enzymes and genes to the pathway remain to be validated. In the meantime, more information on curated enzymes from other species can be obtained by clicking on the unification link for this pathway in MetaCyc (see below).
